A KEGG organism pathway
Organism: Labilithrix luteola (Prokaryotes > Bacteria > Myxococcota > Labilithrix)
Derived from the reference map by orthology, which does not show that the pathway is active here.
Only part of this genome's gene assignments is listed here.

## Genes
* AKJ09_06211: Exodeoxyribonuclease III [K01142; EC 3.1.11.2]
* AKJ09_10059: DNA-3-methyladenine glycosylase [K01246; EC 3.2.2.20]
* AKJ09_04584: DNA-3-methyladenine glycosylase II [K01247; EC 3.2.2.21]
* AKJ09_05474: Methylated-DNA--protein-cysteine methyltransferase [K01247; EC 3.2.2.21]
* AKJ09_08115: DNA-3-methyladenine glycosylase II [K01247; EC 3.2.2.21]
* AKJ09_03379: DNA ligase [K01972; EC 6.5.1.2]
* AKJ09_10095: DNA polymerase I [K02335; EC 2.7.7.7]
* AKJ09_08743: A\/G-specific adenine glycosylase [K03575; EC 3.2.2.31]
* AKJ09_02524: hypothetical protein [K03648; EC 3.2.2.27]
* AKJ09_04110: Uracil-DNA glycosylase, family 1 [K03648; EC 3.2.2.27]
* AKJ09_09156: DNA-3-methyladenine glycosylase II [K03652; EC 3.2.2.21]
* AKJ09_03556: Formamidopyrimidine-DNA glycosylase [K10563; EC 3.2.2.23, 4.2.99.18]
* AKJ09_10760: Formamidopyrimidine-DNA glycosylase [K10563; EC 3.2.2.23, 4.2.99.18]
* AKJ09_08772: Endonuclease III [K10773; EC 3.2.2.-, 4.2.99.18]
* AKJ09_03633: ADA regulatory protein [K13529; EC 3.2.2.21]
* AKJ09_08481: Uracil-DNA glycosylase, family 5 [K21929; EC 3.2.2.27]
* AKJ09_10482: Uracil-DNA glycosylase, family 4 [K21929; EC 3.2.2.27]

This pathway is Base excision repair - Labilithrix luteola.
KEGG pathway llu03410
Class: Genetic Information Processing > Replication and repair
